Terpenoid backbone biosynthesis in Bacteroides graminisolvens DSM 19988
Subsystem of AGORA2 Bacteroides graminisolvens DSM 19988, a genome-scale metabolic model of Bacteroides graminisolvens DSM 19988, version 2.01. It holds 10 reactions and 7 genes.

- Glyceraldehyde 3-phosphate + proton + Pyruvate -> Carbon dioxide + 1-deoxy-D-xylulose 5-phosphate in the cytosol. 1-deoxy-D-xylulose 5-phosphate synthase (EC 4.1.3.37), encoded by g.207058.CDS.521.
- 1-deoxy-D-xylulose 5-phosphate + proton + Nicotinamide adenine dinucleotide phosphate - reduced <-> 2-C-methyl-D-erythritol 4-phosphate + Nicotinamide adenine dinucleotide phosphate in the cytosol. 1-deoxy-D-xylulose reductoisomerase, reversible (EC 1.1.1.267), encoded by g.207058.CDS.2699.
- 2-C-methyl-D-erythritol 4-phosphate + CTP + proton -> 4-(cytidine 5-diphospho)-2-C-methyl-D-erythritol + Diphosphate in the cytosol. 2-C-methyl-D-erythritol 4-phosphate cytidylyltransferase (EC 2.7.7.60), encoded by g.207058.CDS.1429.
- 4-(cytidine 5-diphospho)-2-C-methyl-D-erythritol + ATP -> 2-phospho-4-(cytidine 5-diphospho)-2-C-methyl-D-erythritol + ADP + proton in the cytosol. 4-(cytidine 5-diphospho)-2-C-methyl-D-erythritol kinase (EC 2.7.1.148), encoded by g.207058.CDS.1862.
- 2-phospho-4-(cytidine 5-diphospho)-2-C-methyl-D-erythritol -> 2-C-methyl-D-erythritol 2,4-cyclodiphosphate + CMP in the cytosol. 2-C-methyl-D-erythritol 2,4-cyclodiphosphate synthase (EC 4.6.1.12), encoded by g.207058.CDS.2356.
- 2-C-methyl-D-erythritol 2,4-cyclodiphosphate + Nicotinamide adenine dinucleotide - reduced -> 1-hydroxy-2-methyl-2-(E)-butenyl 4-diphosphate + Water + Nicotinamide adenine dinucleotide in the cytosol. 2C-methyl-D-erythritol 2,4 cyclodiphosphate dehydratase (EC 1.17.7.1), encoded by g.207058.CDS.2283.
- 1-hydroxy-2-methyl-2-(E)-butenyl 4-diphosphate + proton + Nicotinamide adenine dinucleotide - reduced -> Dimethylallyl diphosphate + Water + Nicotinamide adenine dinucleotide in the cytosol. 1-hydroxy-2-methyl-2-(E)-butenyl 4-diphosphate reductase (dmpp) (EC 1.17.1.2), encoded by g.207058.CDS.1652.
- 1-hydroxy-2-methyl-2-(E)-butenyl 4-diphosphate + proton + Nicotinamide adenine dinucleotide phosphate - reduced <-> Dimethylallyl diphosphate + Water + Nicotinamide adenine dinucleotide phosphate in the cytosol. 4-hydroxy-3-methylbut-2-enyl diphosphate reductase (NADP), reversible (EC 1.17.1.2), encoded by g.207058.CDS.1652.
- 1-hydroxy-2-methyl-2-(E)-butenyl 4-diphosphate + proton + Nicotinamide adenine dinucleotide - reduced -> Water + Isopentenyl diphosphate + Nicotinamide adenine dinucleotide in the cytosol. 1-hydroxy-2-methyl-2-(E)-butenyl 4-diphosphate reductase (ipdp) (EC 1.17.1.2), encoded by g.207058.CDS.1652.
- 1-hydroxy-2-methyl-2-(E)-butenyl 4-diphosphate + proton + Nicotinamide adenine dinucleotide phosphate - reduced -> Water + Isopentenyl diphosphate + Nicotinamide adenine dinucleotide phosphate in the cytosol. isopentenyl-diphosphateNAD(P)+ oxidoreductase (EC 1.17.1.2), encoded by g.207058.CDS.1652.